AGORA2 Peptostreptococcus stis DSM 17678: Tryptophan metabolism
Organism: Peptostreptococcus stis DSM 17678
6 reactions and 8 genes.
Reactions are grouped by the subsystem they have in other AGORA2 strains.

1. Acetyl Coenzyme A C-Acetyltransferase, EC 2.3.1.9
   2 Acetyl-CoA <-> Acetoacetyl-CoA + CoA  (cytoplasm)

2. tryptophan synthase (indoleglycerol phosphate), EC 4.1.2.8, 4.2.1.20
   C-(3-Indolyl)-glycerol 3-phosphate -> Glyceraldehyde 3-phosphate + Indole  (cytoplasm)
   Genes: g.2602.peg.370

3. tryptophan synthase (indole), EC 4.2.1.122, 4.2.1.20
   Indole + L-serine -> H2O + L-tryptophan  (cytoplasm)
   Genes: g.2602.peg.370

4. Indoleacrylyl-CoA oxidoreductase, electron bifurcating
   Oxidized ferredoxin + 2 H+ + Indoleacrylyl-CoA + 2 NADH <-> Reduced ferredoxin + Indolepropionyl-CoA + 2 NAD+  (cytoplasm)
   Genes: 596315.3.1706.peg or 596315.3.1707.peg or 596315.3.1708.peg or 596315.3.1709.peg

5. Indolepropionyl-CoA:Indolelactate CoA-transferase
   Indolelactate + Indolepropionyl-CoA <-> Indole-3-propionate + Indolelactyl-CoA  (cytoplasm)
   Genes: 596315.3.1712.peg

6. Indolelactyl-CoA dehydratase
   Indolelactyl-CoA <-> H2O + Indoleacrylyl-CoA  (cytoplasm)
   Genes: 596315.3.1710.peg or 596315.3.1711.peg